Lipid metabolism > lipid degradation > fatty acid degradation > auxiliary degradation activities
Davidia involucrata, MapMan bin assignment (PLAZA 5.0)

Identifier: 5.7.3.5
Parent bin: Lipid metabolism > lipid degradation > fatty acid degradation
Child terms with annotated genes: Lipid metabolism > lipid degradation > fatty acid degradation > auxiliary degradation activities > dodecenoyl-CoA isomerase (4); Lipid metabolism > lipid degradation > fatty acid degradation > auxiliary degradation activities > dienoyl-CoA isomerase (1); Lipid metabolism > lipid degradation > fatty acid degradation > auxiliary degradation activities > dienoyl-CoA reductase (2); Lipid metabolism > lipid degradation > fatty acid degradation > auxiliary degradation activities > acyl-CoA thioesterase (1)

Lipid metabolism > lipid degradation > fatty acid degradation > auxiliary degradation activities > dodecenoyl-CoA isomerase (4):
- Dinv44657
- Dinv31436
- Dinv25992
- Dinv44660

Lipid metabolism > lipid degradation > fatty acid degradation > auxiliary degradation activities > dienoyl-CoA isomerase (1):
- Dinv07034

Lipid metabolism > lipid degradation > fatty acid degradation > auxiliary degradation activities > dienoyl-CoA reductase (2):
Dinv19586, Dinv09060

Lipid metabolism > lipid degradation > fatty acid degradation > auxiliary degradation activities > acyl-CoA thioesterase (1):
Dinv21067
